Nitrate reduction (assimilation) in Amycolatopsis tolypomycina

Class: Nitrogen metabolism. Proteins placed by automatic annotation (unreviewed entries).

Member: assimilatory sulfite reductase (ferredoxin) (EC 1.8.7.1). Genes: SAMN04489727_0641 (A0A1H4IFX9)
  hydrogen sulfide + 6 oxidized [2Fe-2S]-[ferredoxin] + 3 H2O = sulfite + 6 reduced [2Fe-2S]-[ferredoxin] + 7 H(+) [RHEA:23132]
